# Porphyrin metabolism - Owenweeksia hongkongensis
KEGG pathway oho00860
Organism: Owenweeksia hongkongensis (Prokaryotes > Bacteria > Bacteroidota > Owenweeksia)
Derived from the reference map by orthology, which does not show that the pathway is active here.
Class: Metabolism > Metabolism of cofactors and vitamins

Heme biosynthesis, plants and bacteria, glutamate => heme (module M00121, complete in this genome):
(1) L-Glutamate => L-Glutamyl-tRNA(Glu). tRNA(Glu) + L-Glutamate + ATP <=> L-Glutamyl-tRNA(Glu) + Diphosphate + AMP (R05578, EC 6.1.1.17). Catalysed by glutamyl-tRNA synthetase: Oweho_2340.
(2) L-Glutamyl-tRNA(Glu) => (S)-4-Amino-5-oxopentanoate. L-Glutamyl-tRNA(Glu) + NADPH + H+ <=> (S)-4-Amino-5-oxopentanoate + tRNA(Glu) + NADP+ (R04109, EC 1.2.1.70). Catalysed by glutamyl-tRNA reductase: Oweho_1535.
(3) (S)-4-Amino-5-oxopentanoate => 5-Aminolevulinate. 5-Aminolevulinate <=> (S)-4-Amino-5-oxopentanoate (R02272, EC 5.4.3.8). Catalysed by glutamate-1-semialdehyde 2,1-aminomutase: Oweho_1542.
(4) 5-Aminolevulinate => Porphobilinogen. 2 5-Aminolevulinate <=> Porphobilinogen + 2 H2O (R00036, EC 4.2.1.24). Catalysed by porphobilinogen synthase: Oweho_1540.
(5) Porphobilinogen => Hydroxymethylbilane. 4 Porphobilinogen + H2O <=> Hydroxymethylbilane + 4 Ammonia (R00084, EC 2.5.1.61). Catalysed by hydroxymethylbilane synthase: Oweho_1536.
(6) Hydroxymethylbilane => Uroporphyrinogen III. Hydroxymethylbilane <=> Uroporphyrinogen III + H2O (R03165, EC 4.2.1.75). Catalysed by uroporphyrinogen-III synthase: Oweho_1537, Oweho_2716.
(7) Uroporphyrinogen III => Coproporphyrinogen III. Uroporphyrinogen III <=> Coproporphyrinogen III + 4 CO2 (R03197, EC 4.1.1.37). Catalysed by uroporphyrinogen decarboxylase: Oweho_1538.
(8) Coproporphyrinogen III => Protoporphyrinogen IX. Coproporphyrinogen III + Oxygen <=> Protoporphyrinogen IX + 2 CO2 + 2 H2O (R03220, EC 1.3.3.3). Catalysed by coproporphyrinogen III oxidase: Oweho_1539. Alternatively: Coproporphyrinogen III + 2 S-Adenosyl-L-methionine <=> Protoporphyrinogen IX + 2 CO2 + 2 L-Methionine + 2 5'-Deoxyadenosine (R06895, EC 1.3.98.3). Catalysed by oxygen-independent coproporphyrinogen III oxidase: Oweho_2092.
(9) Protoporphyrinogen IX => Protoporphyrin. Protoporphyrinogen IX + 3 Acceptor <=> Protoporphyrin + 3 Reduced acceptor (R12605, EC 1.3.99.-). Catalysed by protoporphyrinogen IX oxidase: Oweho_2063.
(10) Protoporphyrin => Heme. Protoporphyrin + Fe2+ <=> Heme + 2 H+ (R00310, EC 4.98.1.1). Catalysed by protoporphyrin/coproporphyrin ferrochelatase: Oweho_1533.

Further reactions:
- Cob(II)yrinate a,c diamide => Adenosyl cobyrinate a,c diamide. 2 ATP + 2 Cob(II)yrinate a,c diamide + [Reduced NADPH---hemoprotein reductase] <=> 2 Triphosphate + 2 Adenosyl cobyrinate a,c diamide + [Oxidized NADPH---hemoprotein reductase] (R12184, EC 2.5.1.17). Catalysed by cob(I)alamin adenosyltransferase: Oweho_2587.
- Dimethylbenzimidazole => N1-(5-Phospho-alpha-D-ribosyl)-5,6-dimethylbenzimidazole. Nicotinate D-ribonucleotide + Dimethylbenzimidazole <=> Nicotinate + N1-(5-Phospho-alpha-D-ribosyl)-5,6-dimethylbenzimidazole + H+ (R04148, EC 2.4.2.21). Catalysed by nicotinate-nucleotide--dimethylbenzimidazole phosphoribosyltransferase: Oweho_0609.
- Coproporphyrin III => Fe-coproporphyrin III. Fe-coproporphyrin III + 2 H+ <=> Coproporphyrin III + Fe2+ (R11329, EC 4.99.1.9). Catalysed by protoporphyrin/coproporphyrin ferrochelatase: Oweho_1533.
- Cob(I)yrinate a,c diamide => Adenosyl cobyrinate a,c diamide. Cob(I)yrinate a,c diamide + ATP <=> Adenosyl cobyrinate a,c diamide + Triphosphate (R05220, EC 2.5.1.17). Catalysed by cob(I)alamin adenosyltransferase: Oweho_2587.
- Uroporphyrinogen I => Coproporphyrinogen I. Uroporphyrinogen I <=> Coproporphyrinogen I + 4 CO2 (R04972, EC 4.1.1.37). Catalysed by uroporphyrinogen decarboxylase: Oweho_1538.
- Protoporphyrin => Magnesium protoporphyrin. ATP + Protoporphyrin + Magnesium cation + H2O <=> ADP + Orthophosphate + Magnesium protoporphyrin + 2 H+ (R03877, EC 6.6.1.1). Catalysed by magnesium chelatase subunit I: Oweho_0971.
- Heme => Heme O. Heme + H2O + trans,trans-Farnesyl diphosphate <=> Heme O + Diphosphate (R07411, EC 2.5.1.141). Catalysed by heme o synthase: Oweho_1907.
- Heme O => Heme A. Heme O + H2O + 2 Acceptor <=> Heme A + 2 Reduced acceptor (R07412, EC 1.17.99.9). Catalysed by heme a synthase: Oweho_3006.
- Cob(I)alamin => Cobamide coenzyme. ATP + Cob(I)alamin <=> Triphosphate + Cobamide coenzyme (R01492, EC 2.5.1.17). Catalysed by cob(I)alamin adenosyltransferase: Oweho_2587.
- Cobinamide => Adenosyl cobinamide. ATP + Cobinamide <=> Triphosphate + Adenosyl cobinamide (R07268, EC 2.5.1.17). Catalysed by cob(I)alamin adenosyltransferase: Oweho_2587.

Modules complete in this genome:
- Heme biosynthesis, plants and bacteria, glutamate => heme (M00121)
